Organism: Tetracentron sinense. Proteins placed by automatic annotation (unreviewed entries).

Sub-pathway: (S)-dihydroorotate from bicarbonate
Step 1 of 3: carbamoyl-phosphate synthase (ammonia) (EC 6.3.4.16). Genes: HHK36_016558 (A0A835DB29)
  hydrogencarbonate + NH4(+) + 2 ATP = carbamoyl phosphate + 2 ADP + phosphate + 2 H(+) [RHEA:18029]
Step 2 of 3: aspartate carbamoyltransferase (EC 2.1.3.2). Genes: HHK36_003308 (A0A834ZP18), HHK36_005686 (A0A835DMI8)
  carbamoyl phosphate + L-aspartate = N-carbamoyl-L-aspartate + phosphate + H(+) [RHEA:20013]
Step 3 of 3: dihydroorotase (EC 3.5.2.3). Genes: HHK36_005308 (A0A835DQL1)
  (S)-dihydroorotate + H2O = N-carbamoyl-L-aspartate + H(+) [RHEA:24296]

Sub-pathway: orotate from (S)-dihydroorotate (quinone route)
Step 1 of 1: dihydroorotate dehydrogenase (quinone) (EC 1.3.5.2). Genes: HHK36_014545 (A0A834Z1I7)
  (S)-dihydroorotate + a quinone = orotate + a quinol [RHEA:30187]

Not placed at a step:
Other members. Genes: HHK36_032129 (A0A834Y7V3), HHK36_017855 (A0A834YYW2), HHK36_017188 (A0A834Z421)

Pathway: UMP biosynthesis via de novo pathway (pyrimidine metabolism) in Tetracentron sinense.
